Spermidine biosynthesis in Aquibacillus halophilus

Class: Amine and polyamine biosynthesis. Proteins placed by automatic annotation (unreviewed entries).

Sub-pathway: spermidine from putrescine
Step 1 of 1: spermidine synthase (EC 2.5.1.16). Genes: speE (GH741_09200, A0A6A8DGL4), speE (GH741_15240, A0A6A8DLX0)
  S-adenosyl 3-(methylsulfanyl)propylamine + putrescine = S-methyl-5'-thioadenosine + spermidine + H(+) [RHEA:12721]
